Complex IV assembly

Organism: Drosophila melanogaster
Source: Reactome R-DME-9864848; GO: mitochondrial respiratory chain complex IV assembly (GO:0033617)

Inferred computationally, by protein orthology, from the curated human pathway; names of forms and residue numbers follow that pathway's proteins.

Evidence (PubMed): 35750769, 28870773, 37247261, 21179059, 15119951, 33129245, 33008142, 30030519

Parent pathway: Respiratory electron transport

Steps, following the curated links (steps without a link are placed after those that make their inputs):

Step 1: MT-CO3, COX6A,B,7A and NDUFA4 bind to holo-MT-CO1,2 complex
Inputs: COX6A:PE + MT-CO3:PE:CL + COX6B + holo-MT-CO1,2 complex + NDUFA4:CL + COX7A1,2,2L
Outputs: Cytochrome c oxidase + MITRAC
Takes place in: mitochondrial inner membrane
Activated by: Dmel\CG12107 | Dmel\CG9921 | HIGD1A (CG11825)
Where:
  COX6A:PE = complex of COX6A1,2, PE
  COX6A1,2 = any of Homologues of COX6A1, Homologues of COX6A2
  Homologues of COX6A1 = any of COX6AL(25-109), COX6AL2(25-109), levy(25-109)
  Homologues of COX6A2 = any of COX6AL(13-97), COX6AL2(13-97), levy(13-97)
  PE = phosphatidylethanolamine zwitterion
  MT-CO3:PE:CL = complex of MT-CO3 (COX3), PE, CL
  CL = cardiolipin
  holo-MT-CO1,2 complex = complex of COX7C, MT-CO1:heme a:heme a3:Cu2+:Mg2+:PE:CL, MT-CO2:heme a:CuA:Mg2+, COX4I1,2, cype, COX5A, Ghost homologue of COX7B, COX8, MITRAC
  MT-CO1:heme a:heme a3:Cu2+:Mg2+:PE:CL = complex of Mg2+, nascent MT-CO1 (COX1), heme A, Cu2+, heme a3, PE, CL
  heme A = ferroheme a(2-)
  heme a3 = ferriheme a3(1-)
  MT-CO2:heme a:CuA:Mg2+ = complex of CuA, Mg2+, nascent MT-CO2 (COX2), heme A
  CuA = complex of Cu1+, Cu2+
  Cu1+ = copper(1+)
  COX4I1,2 = any of Homologues of COX4I1, Homologues of COX4I2
  Homologues of COX4I1 = any of COX4L(23-169), COX4(23-169)
  Homologues of COX4I2 = any of COX4L(1-171), COX4(1-171)
  MITRAC = complex of COA1 (CG15653), Ccdc56, SMIM20 (CG34242), SURF1, Dmel\CG17996, Ghost homologue of COX14
  NDUFA4:CL = complex of ND-MLRQ, CL
  COX7A1,2,2L = any of Homologues of COX7A1, Homologues of COX7A2, COX7A(56-114)
  Homologues of COX7A1 = any of COX7AL2(22-79), COX7AL(22-79), COX7A(22-79)
  Homologues of COX7A2 = any of COX7AL2(24-83), COX7AL(24-83), COX7A(24-83)
  Cytochrome c oxidase = complex of COX7C, COX catalytic core, COX5B:Zn2+, COX6A:PE, COX6B, COX4I1,2, cype, COX5A, Ghost homologue of COX7B, COX8, NDUFA4:CL, COX7A1,2,2L
  COX catalytic core = complex of MT-CO1:heme a:heme a3:Cu2+:Mg2+:PE:CL, MT-CO2:heme a:CuA:Mg2+, MT-CO3:PE:CL
  COX5B:Zn2+ = complex of COX5B, Zn2+
Evidence (PubMed): 32317297, 28870773, 31536960, 32375044, 22342701, 33291261, 23746447
Next: step 2

Step 2: Nascent MT-CO1 binds to MITRAC, Mg2+, PE, CL
Inputs: nascent MT-CO1 (COX1) [mitochondrial inner membrane] + Mg2+ [mitochondrial matrix] + PE [mitochondrial inner membrane] + MITRAC [mitochondrial inner membrane] + CL [mitochondrial inner membrane]
Outputs: MT-CO1:Mg2+:PE:CL:MITRAC [mitochondrial inner membrane]
Where:
  MT-CO1:Mg2+:PE:CL:MITRAC = complex of MITRAC, MT-CO1:Mg2+:PE:CL
  MT-CO1:Mg2+:PE:CL = complex of Mg2+, nascent MT-CO1 (COX1), PE, CL
Evidence (PubMed): 28082314, 23260140, 26321642, 9843204
Next: step 3

Step 3: TIMM21 carries COX4, COX5A, COX6C to MT-CO1:MITRAC
Inputs: TIMM21:COX4:COX5A:COX6C [mitochondrial intermembrane space] + MT-CO1:Mg2+:PE:CL:MITRAC [mitochondrial inner membrane]
Outputs: MT-CO1:Mg2+:PE:CL:MITRAC:TIMM21:COX4:COX5A:COX6C [mitochondrial inner membrane]
Where:
  TIMM21:COX4:COX5A:COX6C = complex of COX4I1,2, TIMM21 (CG7382), cype, COX5A
  MT-CO1:Mg2+:PE:CL:MITRAC:TIMM21:COX4:COX5A:COX6C = complex of TIMM21 (CG7382), COX4I1,2, cype, COX5A, MITRAC, MT-CO1:Mg2+:PE:CL
Evidence (PubMed): 28082314, 23260140, 26321642
Next: step 4

Step 4: Metallochaperone inserts Cu2+ into MT-CO1
Inputs: COX17:Cu [mitochondrial intermembrane space] + MT-CO1:Mg2+:PE:CL:MITRAC:TIMM21:COX4:COX5A:COX6C [mitochondrial inner membrane]
Outputs: MT-CO1:Cu2+:Mg2+:PE:CL:MITRAC:TIMM21:COX4:COX5A:COX6C [mitochondrial inner membrane] + COX17 [mitochondrial intermembrane space]
Catalyst: metallochaperone complex [mitochondrial inner membrane], copper chaperone activity (active unit: COX11 dimer)
Where:
  COX17:Cu = complex of Cu+/Cu2+, COX17
  Cu+/Cu2+ = copper cation
  MT-CO1:Cu2+:Mg2+:PE:CL:MITRAC:TIMM21:COX4:COX5A:COX6C = complex of TIMM21 (CG7382), COX4I1,2, cype, MT-CO1:Cu2+:Mg2+:PE:CL, COX5A, MITRAC
  MT-CO1:Cu2+:Mg2+:PE:CL = complex of Mg2+, nascent MT-CO1 (COX1), Cu2+, PE, CL
  metallochaperone complex = complex of COX15 (CG3803), COX11 dimer, Ccdc56, Dmel\CG13018, SCO1 (Scox), l(3)neo43, SCO2 (Scox), Coq10 (CG9410), COX19 (CG42496)
  COX11 dimer = complex of 2 COX11
Evidence (PubMed): 35750769, 25926683, 23345593, 34504870

Step 5: COX18 inserts nascent MT-CO2 in COX20:TMEM77
Inputs: nascent MT-CO2 (COX2) [mitochondrial matrix] + COX20:TMEM177 [mitochondrial inner membrane] + Mg2+ [mitochondrial matrix]
Outputs: MT-CO2:COX20:TMEM177 [mitochondrial inner membrane]
Catalyst: COX18 (CG4942) [mitochondrial inner membrane], membrane insertase activity
Where:
  COX20:TMEM177 = complex of CG10220 (CG33506), l(3)87Df
  MT-CO2:COX20:TMEM177 = complex of MT-CO2:Mg2+, COX20:TMEM177
  MT-CO2:Mg2+ = complex of Mg2+, nascent MT-CO2 (COX2)
Evidence (PubMed): 28330871, 24403053, 23125284, 29154948

Step 6: Metallochaperone inserts 2Cu2+ into MT-CO2
Inputs: MT-CO2:COX20:TMEM177 [mitochondrial inner membrane] + 2 COX17:Cu [mitochondrial intermembrane space]
Outputs: MT-CO2:Mg2+:CuA [mitochondrial inner membrane] + COX20:TMEM177 [mitochondrial inner membrane] + 2 COX17 [mitochondrial intermembrane space]
Catalyst: metallochaperone complex [mitochondrial inner membrane], copper chaperone activity (active unit: COX11 dimer)
Where:
  MT-CO2:Mg2+:CuA = complex of CuA, Mg2+, nascent MT-CO2 (COX2)
Evidence (PubMed): 35750769, 25926683, 34504870

Genes (38): CG11825, CG12107, CG13018, CG15653, CG17996, CG33506, CG34242, CG3803, CG42496, CG4942, CG7382, CG9410, CG9921, COX1, COX2, COX3, COX4, COX4L, COX5A, COX5B, COX6AL, COX6AL2, COX6B, COX7A, COX7AL, COX7AL2, COX7C, COX8, Ccdc56, Cox11, Cox17, ND-MLRQ, Scox, Surf1, cype, l(3)87Df, l(3)neo43, levy